Organism: Alcanivorax borkumensis SK2. Proteins placed by automatic annotation (unreviewed entries).

Sub-pathway: 2-oxobutanoate from L-threonine
Step 1 of 1: threonine ammonia-lyase (EC 4.3.1.19). Genes: ilvA (ABO_2605, Q0VL95)
  L-threonine = 2-oxobutanoate + NH4(+) [RHEA:22108]

Sub-pathway: L-isoleucine from 2-oxobutanoate
Step 1 of 4: acetolactate synthase (EC 2.2.1.6). Genes: ilvN (ABO_0482, Q0VSB8), ilvB-1 (ABO_0481, Q0VSB9)
  2 pyruvate + H(+) = (2S)-2-acetolactate + CO2 [RHEA:25249]
Step 3 of 4: dihydroxy-acid dehydratase (EC 4.2.1.9). Genes: ilvD-1 (ABO_0180, Q0VT92)
  (2R)-2,3-dihydroxy-3-methylbutanoate = 3-methyl-2-oxobutanoate + H2O [RHEA:24809]
  (2R,3R)-2,3-dihydroxy-3-methylpentanoate = (S)-3-methyl-2-oxopentanoate + H2O [RHEA:27694]
Step 3 of 4: dihydroxy-acid dehydratase (EC 4.2.1.9). Genes: ilvD (ABO_2312, Q0VM38)
  (2R,3R)-2,3-dihydroxy-3-methylpentanoate = (S)-3-methyl-2-oxopentanoate + H2O [RHEA:27694]
  (2R)-2,3-dihydroxy-3-methylbutanoate = 3-methyl-2-oxobutanoate + H2O [RHEA:24809]
Step 4 of 4: branched-chain-amino-acid transaminase (EC 2.6.1.42). Genes: ilvE (ABO_2301, Q0VM49)
  L-leucine + 2-oxoglutarate = 4-methyl-2-oxopentanoate + L-glutamate [RHEA:18321]
  L-valine + 2-oxoglutarate = 3-methyl-2-oxobutanoate + L-glutamate [RHEA:24813]
  L-isoleucine + 2-oxoglutarate = (S)-3-methyl-2-oxopentanoate + L-glutamate [RHEA:24801]

Pathway: L-isoleucine biosynthesis (amino-acid biosynthesis) in Alcanivorax borkumensis SK2.
